Propanoate degradation in Phytomonospora endophytica

Class: Organic acid metabolism. Proteins placed by automatic annotation (unreviewed entries).

Member: aconitate hydratase (EC 4.2.1.3). Genes: HNR73_001722 (A0A841FJY3)
  citrate = D-threo-isocitrate [RHEA:10336]
Member: 3-isopropylmalate dehydratase (EC 4.2.1.33). Genes: leuC (HNR73_002528, A0A841FFP6)
  (2R,3S)-3-isopropylmalate = (2S)-2-isopropylmalate [RHEA:32287]
